Phenylpropanoid biosynthesis in Caldicellulosiruptor kronotskyensis (strain DSM 18902 / VKM B-2412 / 2002)
Subsystem of Path2Models BMID000000141837, a genome-scale metabolic model of Caldicellulosiruptor kronotskyensis (strain DSM 18902 / VKM B-2412 / 2002). It holds 2 reactions and 2 genes.
The model assigns no subsystems; reactions are grouped by the KEGG pathway of their KEGG reaction, so a group may be only a fragment of its pathway. Arrows are two-way because the pipeline did not curate directions.

1. beta-D-Glucosyl-2-coumarinate glucohydrolase, EC 3.2.1.21
   H2O + cis-beta-D-glucosyl-2-hydroxycinnamate <=> cis-2-coumarate + D-glucopyranose  (intracellular)
   Genes: Calkro_0181 or Calkro_2176

2. R04999
   H2O + coumarin <=> H(+) + cis-2-coumarate  (intracellular)